Pyrimidine biosynthesis in Epidermidibacterium keratini EPI-7

Genome GCF_009834025.1 (Actinomycetota); 9 of 10 orthologous groups present.

- PyrB, Asparta (COG0540; Hte carbamoyltransferase, catalytic subunit): EK0264_RS01050 (WP_159542098.1, 310 aa)
- AllB, Dihydroorotase (COG0044; EC 3.5.2.3): EK0264_RS01045 (WP_159542096.1, 431 aa)
- PyrD, Dihydroorotate dehydrogenase (COG0167; EC 1.3.5.2): EK0264_RS01030 (WP_225984034.1, 356 aa)
- PyrE, Orotate phosphoribosyltransferase (COG0461; EC 2.4.2.10): EK0264_RS11995 (WP_159545911.1, 176 aa)
- PyrF, Orotidine-5'-phosphate decarboxylase (COG0284; EC 4.1.1.23): EK0264_RS01025 (WP_159542090.1, 276 aa)
- Adk, Adenylate kinase (COG0563; EC 2.7.4.3): EK0264_RS00375 (WP_159541862.1, 194 aa), EK0264_RS14440 (WP_159546502.1, 194 aa)
- PyrH, Uridylate kinase (COG0528; EC 2.7.4.22): EK0264_RS17285 (WP_192933118.1, 243 aa)
- Ndk, Nucleoside diphosphate kinase (COG0105; EC 2.7.4.6): EK0264_RS03110 (WP_159542779.1, 135 aa)
- PyrG, CTP synthase (UTP-ammonia lyase) (COG0504; EC 6.3.4.2): EK0264_RS00535 (WP_159541912.1, 560 aa)
Not found in this genome: PyrC (COG0418)
